EMBL GEMs Leptospira meyeri serovar Hardjo str Went 5: Histidine metabolism
Organism: Leptospira meyeri serovar Hardjo str Went 5
9 reactions and 9 genes.
The model file names no subsystems; reactions are grouped by the subsystem or pathway that their identifiers have in BiGG, VMH, KEGG or MetaCyc, so a group may be only a fragment of its pathway.

1. Imidazoleglycerol-phosphate dehydratase, EC 4.2.1.19
   D-erythro-1-(Imidazol-4-yl)glycerol 3-phosphate → H2O + 3-(Imidazol-4-yl)-2-oxopropyl phosphate  (cytosol)
   Genes: hisB [WP_035982884_1]

2. Histidinol-phosphate transaminase, EC 2.6.1.9
   L-Glutamate + 3-(Imidazol-4-yl)-2-oxopropyl phosphate → 2-Oxoglutarate + L-Histidinol phosphate  (cytosol)
   Genes: hisC [WP_004788391_1]

3. Histidinol-phosphatase, EC 3.1.3.15
   H2O + L-Histidinol phosphate → L-Histidinol + Phosphate  (cytosol)
   Genes: CLV96_RS12120 [WP_004784549_1]

4. Histidinol dehydrogenase, EC 1.1.1.23
   H2O + L-Histidinol + 2 Nicotinamide adenine dinucleotide → 3 H+ + L-Histidine + 2 Nicotinamide adenine dinucleotide - reduced  (cytosol)
   Genes: hisD [WP_004788851_1]

5. Phosphoribosylpyrophosphate synthetase, EC 2.7.6.1
   ATP + Alpha-D-Ribose 5-phosphate ⇌ AMP + H+ + 5-Phospho-alpha-D-ribose 1-diphosphate  (cytosol)
   Genes: CLV96_RS09815 [WP_004784340_1]

6. ATP phosphoribosyltransferase, EC 2.4.2.17
   ATP + 5-Phospho-alpha-D-ribose 1-diphosphate → Diphosphate + 1-(5-Phosphoribosyl)-ATP  (cytosol)
   Genes: hisG [WP_004785973_1]

7. Phosphoribosyl-ATP pyrophosphatase, EC 3.6.1.31
   H2O + 1-(5-Phosphoribosyl)-ATP → H+ + Diphosphate + 1-(5-Phosphoribosyl)-AMP  (cytosol)
   Genes: hisE [WP_004786038_1] or CLV96_RS11920 [WP_004787320_1]

8. Phosphoribosyl-AMP cyclohydrolase, EC 3.5.4.19
   H2O + 1-(5-Phosphoribosyl)-AMP → 1-(5-Phosphoribosyl)-5-[(5-phosphoribosylamino)methylideneamino]imidazole-4-carboxamide  (cytosol)
   Genes: hisE [WP_004786038_1] or CLV96_RS11920 [WP_004787320_1]

9. 1-(5-phosphoribosyl)-5-[(5-phosphoribosylamino)methylideneamino)imidazole-4-carboxamide isomerase, EC 5.3.1.16
   1-(5-Phosphoribosyl)-5-[(5-phosphoribosylamino)methylideneamino]imidazole-4-carboxamide ⇌ 5-[(5-phospho-1-deoxyribulos-1-ylamino)methylideneamino]-1-(5-phosphoribosyl)imidazole-4-carboxamide  (cytosol)
   Genes: hisA [WP_004786696_1]

Genes: hisG, hisD, CLV96_RS12120, hisC, hisB, hisE, CLV96_RS11920, hisA, CLV96_RS09815